EMBL GEMs Sulfitobacter pseudonitzschiae SMR1: Transport, extracellular
Organism: Sulfitobacter pseudonitzschiae SMR1
25 reactions and 19 genes.
The model file names no subsystems; reactions are grouped by the subsystem or pathway that their identifiers have in BiGG, VMH, KEGG or MetaCyc, so a group may be only a fragment of its pathway.

- Acetoacetate [extracellular space] + H+ [extracellular space] ⇌ Acetoacetate [cytosol] + H+ [cytosol]. Acetoacetate transport via proton symport, encoded by WP_089419858.1.
- Acetaldehyde [extracellular space] ⇌ Acetaldehyde [cytosol]. Acetaldehyde reversible transport, spontaneous (no gene).
- L-Alanine [extracellular space] + H+ [extracellular space] ⇌ L-Alanine [cytosol] + H+ [cytosol]. L alanine reversible transport via proton symport, encoded by WP_089421457.1.
- L-Alanine [extracellular space] + Sodium [extracellular space] → L-Alanine [cytosol] + Sodium [cytosol]. Alanine-Sodium symporter, encoded by WP_089421457.1.
- L-Arginine [extracellular space] + H+ [extracellular space] → L-Arginine [cytosol] + H+ [cytosol]. L arganine reversible transport via proton symport, encoded by WP_089422123.1.
- Butyrate (n-C4:0) [extracellular space] + H+ [extracellular space] ⇌ Butyrate (n-C4:0) [cytosol] + H+ [cytosol]. Butyrate transport via proton symport, reversible, encoded by WP_089419858.1.
- Benzoate [extracellular space] ⇌ Benzoate [cytosol]. Benzoate transport (diffusion), spontaneous (no gene).
- Choline [extracellular space] + H+ [extracellular space] ⇌ Choline [cytosol] + H+ [cytosol]. Choline transport via proton symport, encoded by WP_089422513.1.
- CO2 [extracellular space] ⇌ CO2 [cytosol]. CO2 transporter via diffusion, spontaneous (no gene).
- H+ [extracellular space] + D-Lactate [extracellular space] ⇌ H+ [cytosol] + D-Lactate [cytosol]. D lactate transport via proton symport, no gene assigned.
- ATP [cytosol] + H2O [cytosol] + Deoxyribose [extracellular space] → ADP [cytosol] + H+ [cytosol] + Phosphate [cytosol] + Deoxyribose [cytosol]. Deoxyribose transport via ABC system, no gene assigned.
- Ethanolamine [extracellular space] ⇌ Ethanolamine [cytosol]. Ethanolamine transport via diffusion  extracellular, no gene assigned.
- Glycine [extracellular space] + H+ [extracellular space] ⇌ Glycine [cytosol] + H+ [cytosol]. Glycine reversible transport via proton symport, encoded by WP_089421457.1.
- H2O [extracellular space] ⇌ H2O [cytosol]. H2O transport via diffusion, spontaneous (no gene).
- Hydrogen sulfide [extracellular space] ⇌ Hydrogen sulfide [cytosol]. H2St, spontaneous (no gene).
- H+ [extracellular space] + L-Idonate [extracellular space] ⇌ H+ [cytosol] + L-Idonate [cytosol]. L-idonate transport via proton symport, reversible (EC 3.6.3), no gene assigned.
- H+ [extracellular space] + Potassium [extracellular space] → H+ [cytosol] + Potassium [cytosol]. Potassium reversible transport  via proton symport, encoded by WP_089422135.1 or WP_089422484.1 or (WP_089422135.1 and WP_089422839.1) or (WP_089422840.1 and WP_089422985.1).
- Sodium [cytosol] + H+ [extracellular space] → H+ [cytosol] + Sodium [extracellular space]. Sodium proton antiporter  HNA is 11, encoded by WP_089422939.1 or WP_089422940.1 or WP_089422941.1 or WP_089422942.1 or WP_089422943.1.
- Ammonium [extracellular space] ⇌ Ammonium [cytosol]. Ammonia reversible transport, encoded by WP_089421936.1 (can also be spontaneous).
- NMN [extracellular space] → NMN [cytosol]. NMN permease, encoded by WP_089422242.1.
- O2 [extracellular space] ⇌ O2 [cytosol]. O2 transport  diffusion, spontaneous (no gene).
- H+ [extracellular space] + Phosphate [extracellular space] ⇌ H+ [cytosol] + Phosphate [cytosol]. Phosphate reversible transport via symport, encoded by WP_089421190.1.
- Pyridoxine [extracellular space] ⇌ Pyridoxine [cytosol]. Pyridoxine transport via diffusion, no gene assigned.
- 2 Sodium [extracellular space] + Sulfate [extracellular space] → 2 Sodium [cytosol] + Sulfate [cytosol]. SO4t4 2, encoded by WP_089419526.1.
- Spermidine [cytosol] + H+ [extracellular space] → H+ [cytosol] + Spermidine [extracellular space]. Spermidine transport out via proton antiport, encoded by WP_089420937.1.